Glycosylphosphatidylinositol-anchor biosynthesis in Streptomyces lydicus

Class: Glycolipid biosynthesis. Proteins placed by automatic annotation (unreviewed entries).

Other members. Genes: SL103_10510 (A0A1D7VIN3), SL103_18485 (A0A1D7VMJ1)
